Organism: Microbacterium ginsengisoli. Proteins placed by automatic annotation (unreviewed entries).

Sub-pathway: menaquinol from 1,4-dihydroxy-2-naphthoate
Step 1 of 2: 1,4-dihydroxy-2-naphthoate polyprenyltransferase (EC 2.5.1.74). Genes: menA (RR49_01833, A0A0F0LSD9)
  an all-trans-polyprenyl diphosphate + 1,4-dihydroxy-2-naphthoate + H(+) = a 2-demethylmenaquinol + CO2 + diphosphate [RHEA:26478]
Step 2 of 2: demethylmenaquinone methyltransferase (EC 2.1.1.163). Genes: ubiE_1 (RR49_01838, A0A0F0LSE2)
  a 2-demethylmenaquinol + S-adenosyl-L-methionine = a menaquinol + S-adenosyl-L-homocysteine + H(+) [RHEA:42640]

Not placed at a step:
Member: o-succinylbenzoate synthase (EC 4.2.1.113). Genes: ykfB (RR49_01828, A0A0F0LSD4)
  (1R,6R)-6-hydroxy-2-succinyl-cyclohexa-2,4-diene-1-carboxylate = 2-succinylbenzoate + H2O [RHEA:10196]
Member: 2-succinyl-5-enolpyruvyl-6-hydroxy-3-cyclohexene-1-carboxylic-acid synthase (EC 2.2.1.9). Genes: menD (RR49_01836, A0A0F0LV09)
  isochorismate + 2-oxoglutarate + H(+) = 5-enolpyruvoyl-6-hydroxy-2-succinyl-cyclohex-3-ene-1-carboxylate + CO2 [RHEA:25593]
Member: 1,4-dihydroxy-2-naphthoyl-CoA synthase (EC 4.1.3.36). Genes: menB (RR49_01831, A0A0F0LV02)
  2-succinylbenzoyl-CoA + H(+) = 1,4-dihydroxy-2-naphthoyl-CoA + H2O [RHEA:26562]
Other members. Genes: menC (RR49_01416, A0A0F0LZ49)

Pathway: menaquinone biosynthesis (quinol/quinone metabolism) in Microbacterium ginsengisoli.
